A KEGG organism pathway
Organism: Bordetella holmesii ATCC 51541 (Prokaryotes > Bacteria > Betaproteobacteria > Bordetella)
The steps and any description are KEGG's general ones. This genome's genes are matched to them by orthology.

Reaction sequence 1:
Step 1: L-Glutamate => L-Glutamyl-tRNA(Glu). tRNA(Glu) + L-Glutamate + ATP <=> L-Glutamyl-tRNA(Glu) + Diphosphate + AMP (R05578, EC 6.1.1.17). Catalysed by glutamyl-tRNA synthetase: gltX (D560_2004).
Step 2: L-Glutamyl-tRNA(Glu) => (S)-4-Amino-5-oxopentanoate. L-Glutamyl-tRNA(Glu) + NADPH + H+ <=> (S)-4-Amino-5-oxopentanoate + tRNA(Glu) + NADP+ (R04109, EC 1.2.1.70). Catalysed by glutamyl-tRNA reductase: hemA (D560_1106).
Step 3: (S)-4-Amino-5-oxopentanoate => 5-Aminolevulinate. 5-Aminolevulinate <=> (S)-4-Amino-5-oxopentanoate (R02272, EC 5.4.3.8). Catalysed by glutamate-1-semialdehyde 2,1-aminomutase: hemL (D560_1960).
Step 4: 5-Aminolevulinate => Porphobilinogen. 2 5-Aminolevulinate <=> Porphobilinogen + 2 H2O (R00036, EC 4.2.1.24). Catalysed by porphobilinogen synthase: D560_1461.
Step 5: Porphobilinogen => Hydroxymethylbilane. 4 Porphobilinogen + H2O <=> Hydroxymethylbilane + 4 Ammonia (R00084, EC 2.5.1.61). Catalysed by hydroxymethylbilane synthase: hemC (D560_3184).
Step 6: Hydroxymethylbilane => Uroporphyrinogen III. Hydroxymethylbilane <=> Uroporphyrinogen III + H2O (R03165, EC 4.2.1.75). Catalysed by uroporphyrinogen-III synthase: D560_3185.
Step 7: Uroporphyrinogen III => Coproporphyrinogen III. Uroporphyrinogen III <=> Coproporphyrinogen III + 4 CO2 (R03197, EC 4.1.1.37). Catalysed by uroporphyrinogen decarboxylase: hemE (D560_1757).
Step 8: Coproporphyrinogen III => Protoporphyrinogen IX. Coproporphyrinogen III + 2 S-Adenosyl-L-methionine <=> Protoporphyrinogen IX + 2 CO2 + 2 L-Methionine + 2 5'-Deoxyadenosine (R06895, EC 1.3.98.3). Catalysed by oxygen-independent coproporphyrinogen III oxidase: hemN (D560_3243).
Step 9: Protoporphyrinogen IX => Protoporphyrin. Protoporphyrinogen IX + 3 Acceptor <=> Protoporphyrin + 3 Reduced acceptor (R12605, EC 1.3.99.-). Catalysed by protoporphyrinogen IX oxidase: D560_2381, D560_1911.
Step 10: Protoporphyrin => Heme. Protoporphyrin + Fe2+ <=> Heme + 2 H+ (R00310, EC 4.98.1.1). Catalysed by protoporphyrin/coproporphyrin ferrochelatase: hemH (D560_0234).

Reaction sequence 2:
Step 1: L-Glutamyl-tRNA(Glu) => (S)-4-Amino-5-oxopentanoate. Reaction R04109 (hemA), as in step 2 of reaction sequence 1.
Step 2: (S)-4-Amino-5-oxopentanoate => 5-Aminolevulinate. Reaction R02272 (hemL), as in step 3 of reaction sequence 1.
Step 3: 5-Aminolevulinate => Porphobilinogen. Reaction R00036 (D560_1461), as in step 4 of reaction sequence 1.
Step 4: Porphobilinogen => Hydroxymethylbilane. Reaction R00084 (hemC), as in step 5 of reaction sequence 1.
Step 5: Hydroxymethylbilane => Uroporphyrinogen III. Reaction R03165 (D560_3185), as in step 6 of reaction sequence 1.
Step 6: Uroporphyrinogen III => Precorrin 2. 2 S-Adenosyl-L-methionine + Uroporphyrinogen III <=> 2 S-Adenosyl-L-homocysteine + Precorrin 2 (R03194, EC 2.1.1.107). Catalysed by uroporphyrin-III C-methyltransferase / precorrin-2 dehydrogenase / sirohydrochlorin ferrochelatase: cobA (D560_3024); uroporphyrin-III C-methyltransferase: D560_3186.
Step 7: Precorrin 2 => Sirohydrochlorin. Precorrin 2 + NAD+ <=> Sirohydrochlorin + NADH + H+ (R03947, EC 1.3.1.76). Catalysed by uroporphyrin-III C-methyltransferase / precorrin-2 dehydrogenase / sirohydrochlorin ferrochelatase: cobA.
Step 8: Sirohydrochlorin => Siroheme. Siroheme + 2 H+ <=> Fe2+ + Sirohydrochlorin (R02864, EC 4.99.1.4). Catalysed by uroporphyrin-III C-methyltransferase / precorrin-2 dehydrogenase / sirohydrochlorin ferrochelatase: cobA.

Further reactions:
  Cob(II)yrinate a,c diamide => Adenosyl cobyrinate a,c diamide. 2 ATP + 2 Cob(II)yrinate a,c diamide + [Reduced NADPH---hemoprotein reductase] <=> 2 Triphosphate + 2 Adenosyl cobyrinate a,c diamide + [Oxidized NADPH---hemoprotein reductase] (R12184, EC 2.5.1.17). Catalysed by cob(I)alamin adenosyltransferase: D560_1282.
  Coproporphyrin III => Fe-coproporphyrin III. Fe-coproporphyrin III + 2 H+ <=> Coproporphyrin III + Fe2+ (R11329, EC 4.99.1.9). Catalysed by protoporphyrin/coproporphyrin ferrochelatase: hemH.
  Cob(I)yrinate a,c diamide => Adenosyl cobyrinate a,c diamide. Cob(I)yrinate a,c diamide + ATP <=> Adenosyl cobyrinate a,c diamide + Triphosphate (R05220, EC 2.5.1.17). Catalysed by cob(I)alamin adenosyltransferase: D560_1282.
  Uroporphyrinogen I => Coproporphyrinogen I. Uroporphyrinogen I <=> Coproporphyrinogen I + 4 CO2 (R04972, EC 4.1.1.37). Catalysed by uroporphyrinogen decarboxylase: hemE.
  Fe2+ => Fe3+. Oxygen + 4 Fe2+ + 4 H+ <=> 4 Fe3+ + 2 H2O (R00078, EC 1.16.3.1). Catalysed by bacterioferritin: bfr (D560_1520).
  Heme => Heme O. Heme + H2O + trans,trans-Farnesyl diphosphate <=> Heme O + Diphosphate (R07411, EC 2.5.1.141). Catalysed by heme o synthase: cyoE (D560_1616).
  Heme O => Heme A. Heme O + H2O + 2 Acceptor <=> Heme A + 2 Reduced acceptor (R07412, EC 1.17.99.9). Catalysed by heme a synthase: D560_1615.
  Cob(I)alamin => Cobamide coenzyme. ATP + Cob(I)alamin <=> Triphosphate + Cobamide coenzyme (R01492, EC 2.5.1.17). Catalysed by cob(I)alamin adenosyltransferase: D560_1282.
  Cobinamide => Adenosyl cobinamide. ATP + Cobinamide <=> Triphosphate + Adenosyl cobinamide (R07268, EC 2.5.1.17). Catalysed by cob(I)alamin adenosyltransferase: D560_1282.

Name of this pathway: Porphyrin metabolism - Bordetella holmesii ATCC 51541
KEGG pathway bho00860
Class: Metabolism > Metabolism of cofactors and vitamins

Modules complete in this genome:
  Heme biosynthesis, plants and bacteria, glutamate => heme (M00121)
  Siroheme biosynthesis, glutamyl-tRNA => siroheme (M00846)
